# Ribosome - Crossiella sp. CA-258035
KEGG pathway cros03010
Organism: Crossiella sp. CA-258035 (Prokaryotes > Bacteria > Actinomycetota > Crossiella)
Derived from the reference map by orthology, which does not show that the pathway is active here.
Class: Genetic Information Processing > Translation

## Genes
N8J89_00415: 16S ribosomal RNA [K01977]
N8J89_08930: 16S ribosomal RNA [K01977]
N8J89_12000: 16S ribosomal RNA [K01977]
N8J89_31825: 16S ribosomal RNA [K01977]
N8J89_00420: 23S ribosomal RNA [K01980]
N8J89_08935: 23S ribosomal RNA [K01980]
N8J89_12005: 23S ribosomal RNA [K01980]
N8J89_31820: 23S ribosomal RNA [K01980]
rrf (N8J89_00425): 5S ribosomal RNA [K01985]
rrf (N8J89_08940): 5S ribosomal RNA [K01985]
rrf (N8J89_12010): 5S ribosomal RNA [K01985]
rrf (N8J89_31815): 5S ribosomal RNA [K01985]
rpsA (N8J89_30240): 30S ribosomal protein S1 [K02945]
rpsB (N8J89_33770): 30S ribosomal protein S2 [K02967]
rpsC (N8J89_38425): 30S ribosomal protein S3 [K02982]
rpsD (N8J89_38305): 30S ribosomal protein S4 [K02986]
rpsE (N8J89_38370): 30S ribosomal protein S5 [K02988]
rpsF (N8J89_41345): 30S ribosomal protein S6 [K02990]
rpsG (N8J89_38475): 30S ribosomal protein S7 [K02992]
rpsH (N8J89_38385): 30S ribosomal protein S8 [K02994]
rpsI (N8J89_38190): 30S ribosomal protein S9 [K02996]
rpsJ (N8J89_38460): 30S ribosomal protein S10 [K02946]
rpsK (N8J89_38310): 30S ribosomal protein S11 [K02948]
rpsL (N8J89_38480): 30S ribosomal protein S12 [K02950]
rpsM (N8J89_38315): 30S ribosomal protein S13 [K02952]
rpsN (N8J89_03255): 30S ribosomal protein S14 [K02954]
N8J89_38390: type Z 30S ribosomal protein S14 [K02954]
rpsO (N8J89_33105): 30S ribosomal protein S15 [K02956]
rpsP (N8J89_33840): 30S ribosomal protein S16 [K02959]
rpsQ (N8J89_38410): 30S ribosomal protein S17 [K02961]
rpsR (N8J89_03250): 30S ribosomal protein S18 [K02963]
rpsR (N8J89_41355): 30S ribosomal protein S18 [K02963]
rpsS (N8J89_38435): 30S ribosomal protein S19 [K02965]
rpsT (N8J89_07270): 30S ribosomal protein S20 [K02968]
rplA (N8J89_38635): 50S ribosomal protein L1 [K02863]
rplB (N8J89_38440): 50S ribosomal protein L2 [K02886]
rplC (N8J89_38455): 50S ribosomal protein L3 [K02906]
rplD (N8J89_38450): 50S ribosomal protein L4 [K02926]
rplE (N8J89_38395): 50S ribosomal protein L5 [K02931]
rplF (N8J89_38380): 50S ribosomal protein L6 [K02933]
rplI (N8J89_41360): 50S ribosomal protein L9 [K02939]
rplJ (N8J89_38620): 50S ribosomal protein L10 [K02864]
rplK (N8J89_38640): 50S ribosomal protein L11 [K02867]
rplL (N8J89_38615): 50S ribosomal protein L7/L12 [K02935]
rplM (N8J89_38195): 50S ribosomal protein L13 [K02871]
rplN (N8J89_38405): 50S ribosomal protein L14 [K02874]
rplO (N8J89_38360): 50S ribosomal protein L15 [K02876]
rplP (N8J89_38420): 50S ribosomal protein L16 [K02878]
rplQ (N8J89_38295): 50S ribosomal protein L17 [K02879]
rplR (N8J89_38375): 50S ribosomal protein L18 [K02881]
rplS (N8J89_33820): 50S ribosomal protein L19 [K02884]
rplT (N8J89_11870): 50S ribosomal protein L20 [K02887]
rplU (N8J89_07150): 50S ribosomal protein L21 [K02888]
rplV (N8J89_38430): 50S ribosomal protein L22 [K02890]
rplW (N8J89_38445): 50S ribosomal protein L23 [K02892]
rplX (N8J89_38400): 50S ribosomal protein L24 [K02895]
N8J89_37575: 50S ribosomal protein L25/general stress protein Ctc [K02897]
rpmA (N8J89_07155): 50S ribosomal protein L27 [K02899]
rpmB (N8J89_03265): 50S ribosomal protein L28 [K02902]
rpmB (N8J89_34160): 50S ribosomal protein L28 [K02902]
rpmC (N8J89_38415): 50S ribosomal protein L29 [K02904]
rpmD (N8J89_38365): 50S ribosomal protein L30 [K02907]
N8J89_03275: type B 50S ribosomal protein L31 [K02909]
rpmE (N8J89_35265): 50S ribosomal protein L31 [K02909]
rpmF (N8J89_03280): 50S ribosomal protein L32 [K02911]
rpmF (N8J89_34100): 50S ribosomal protein L32 [K02911]
rpmG (N8J89_03260): 50S ribosomal protein L33 [K02913]
rpmG (N8J89_38675): 50S ribosomal protein L33 [K02913]
rpmH (N8J89_41685): 50S ribosomal protein L34 [K02914]
rpmI (N8J89_11865): 50S ribosomal protein L35 [K02916]
rpmJ (N8J89_38320): 50S ribosomal protein L36 [K02919]
